Organism: Rattus norvegicus (translated from human by orthology)
Modification: acetylation

Substrates and sites (the sources may list a subunit or partner of the modifying enzyme):
1. H4c2; Hist1h4m; H4c16: Lys9 [SIGNOR; PMID 20018852]; Lys17 [SIGNOR; PMID 20018852]

Enzyme: A6KIA1